# Carbon fixation in photosynthetic organisms - Niallia sp. Man26
KEGG pathway nil00710
Organism: Niallia sp. Man26 (Prokaryotes > Bacteria > Bacilli > Niallia)
Projected from a reference pathway through KEGG orthologs, so not all of it need apply to this organism.
Only part of this genome's gene assignments is listed here.
Class: Metabolism > Energy metabolism

CAM (Crassulacean acid metabolism), dark (module M00168, complete in this genome):
Step 1: Phosphoenolpyruvate + CO2 => Oxaloacetate. Orthophosphate + Oxaloacetate <=> H2O + Phosphoenolpyruvate + CO2 (R00345, EC 4.1.1.31). Catalysed by phosphoenolpyruvate carboxylase: ppc (L8T27_010645).
Step 2: Oxaloacetate => (S)-Malate. (S)-Malate + NAD+ <=> Oxaloacetate + NADH + H+ (R00342, EC 1.1.1.37). Catalysed by malate dehydrogenase: mdh (L8T27_014710).

Reductive pentose phosphate cycle (Calvin cycle) (module M00165, partly present):
Step 1: CO2 + D-Ribulose 1,5-bisphosphate => 3-Phospho-D-glycerate. Reaction R00024.
Step 2: 3-Phospho-D-glycerate => 3-Phospho-D-glyceroyl phosphate. ATP + 3-Phospho-D-glycerate <=> ADP + 3-Phospho-D-glyceroyl phosphate (R01512, EC 2.7.2.3). Catalysed by phosphoglycerate kinase: L8T27_016415.
Step 3: 3-Phospho-D-glyceroyl phosphate => D-Glyceraldehyde 3-phosphate. D-Glyceraldehyde 3-phosphate + Orthophosphate + NAD+ <=> 3-Phospho-D-glyceroyl phosphate + NADH + H+ (R01061, EC 1.2.1.12). Catalysed by glyceraldehyde 3-phosphate dehydrogenase (phosphorylating): gap (L8T27_016420).
Step 4: D-Glyceraldehyde 3-phosphate <=> Glycerone phosphate (R01015, EC 5.3.1.1). Catalysed by triosephosphate isomerase (TIM): tpiA (L8T27_016410).
Step 5: D-Glyceraldehyde 3-phosphate + Glycerone phosphate => D-Fructose 1,6-bisphosphate. D-Fructose 1,6-bisphosphate <=> Glycerone phosphate + D-Glyceraldehyde 3-phosphate (R01068, EC 4.1.2.13). Catalysed by fructose-bisphosphate aldolase, class II: L8T27_017485.
Step 6: D-Fructose 1,6-bisphosphate => D-Fructose 6-phosphate. D-Fructose 1,6-bisphosphate + H2O <=> D-Fructose 6-phosphate + Orthophosphate (R00762, EC 3.1.3.11). Catalysed by fructose-1,6-bisphosphatase III: L8T27_013775.
Step 7: D-Fructose 6-phosphate + D-Glyceraldehyde 3-phosphate => D-Erythrose 4-phosphate + D-Xylulose 5-phosphate. Reaction R01067.
Step 8: D-Erythrose 4-phosphate + Glycerone phosphate => Sedoheptulose 1,7-bisphosphate. Sedoheptulose 1,7-bisphosphate <=> Glycerone phosphate + D-Erythrose 4-phosphate (R01829, EC 4.1.2.13). Catalysed by fructose-bisphosphate aldolase, class II: L8T27_017485.
Step 9: From the product of step 7: D-Erythrose 4-phosphate + D-Fructose 6-phosphate => Sedoheptulose 7-phosphate + D-Glyceraldehyde 3-phosphate. Reaction R08575.
Step 10: From the product of step 8: Sedoheptulose 1,7-bisphosphate => Sedoheptulose 7-phosphate. Reaction R01845.
Step 11: Sedoheptulose 7-phosphate + D-Glyceraldehyde 3-phosphate => D-Ribose 5-phosphate + D-Xylulose 5-phosphate. Reaction R01641.
Step 12: D-Ribose 5-phosphate <=> D-Ribulose 5-phosphate (R01056, EC 5.3.1.6). Catalysed by ribose 5-phosphate isomerase A: rpiA (L8T27_016640); ribose 5-phosphate isomerase B: rpiB (L8T27_016695), rpiB (L8T27_017865), rpiB (L8T27_018225).
Step 13: From the product of step 11: D-Xylulose 5-phosphate => D-Ribulose 5-phosphate. D-Ribulose 5-phosphate <=> D-Xylulose 5-phosphate (R01529, EC 5.1.3.1). Catalysed by ribulose-phosphate 3-epimerase: rpe (L8T27_005015).
Step 14: D-Ribulose 5-phosphate => D-Ribulose 1,5-bisphosphate. Reaction R01523.

Modules complete in this genome:
  CAM (Crassulacean acid metabolism), dark (M00168)
